A KEGG organism pathway
Organism: Xanthomonas bundabergensis (Prokaryotes > Bacteria > other Gammaproteobacteria > Xanthomonas)
Projected from a reference pathway through KEGG orthologs, so not all of it need apply to this organism.
Only part of this genome's gene assignments is listed here.

[Reaction sequence 1]
Step 1: Pimeloyl-[acyl-carrier protein] => 8-Amino-7-oxononanoate. Pimeloyl-[acyl-carrier protein] + L-Alanine <=> 8-Amino-7-oxononanoate + Acyl-carrier protein + CO2 (R10124, EC 2.3.1.47). Catalysed by 8-amino-7-oxononanoate synthase: bioF (AB3X10_02370).
Step 2: New starting compound: Pimeloyl-CoA => 8-Amino-7-oxononanoate. Pimeloyl-CoA + L-Alanine <=> 8-Amino-7-oxononanoate + CoA + CO2 (R03210, EC 2.3.1.47). Catalysed by 8-amino-7-oxononanoate synthase: bioF.
Step 3: 8-Amino-7-oxononanoate => 7,8-Diaminononanoate. S-Adenosyl-L-methionine + 8-Amino-7-oxononanoate <=> S-Adenosyl-4-methylthio-2-oxobutanoate + 7,8-Diaminononanoate (R03231, EC 2.6.1.62). Catalysed by adenosylmethionine---8-amino-7-oxononanoate aminotransferase: bioA (AB3X10_06640).
Step 4: 7,8-Diaminononanoate => Dethiobiotin. ATP + 7,8-Diaminononanoate + CO2 <=> ADP + Orthophosphate + Dethiobiotin (R03182, EC 6.3.3.3). Catalysed by dethiobiotin synthetase: bioD (AB3X10_19235).
Step 5: Dethiobiotin => Biotin. Dethiobiotin + Sulfur donor + 2 S-Adenosyl-L-methionine + 2 e- + 2 H+ <=> Biotin + 2 L-Methionine + 2 5'-Deoxyadenosine (R01078, EC 2.8.1.6). Catalysed by biotin synthase: bioB (AB3X10_02375).

[Reaction sequence 2 (genes listed for only part of it)]
Step 1: Malonyl-[acyl-carrier protein] => Malonyl-[acp] methyl ester. Reaction R09543.
Step 2: Malonyl-[acp] methyl ester => 3-Ketoglutaryl-[acp] methyl ester. Malonyl-[acp] methyl ester + Malonyl-[acyl-carrier protein] <=> 3-Ketoglutaryl-[acp] methyl ester + CO2 + Acyl-carrier protein (R10115, EC 2.3.1.179). Catalysed by 3-oxoacyl-[acyl-carrier-protein] synthase II: fabF (AB3X10_16970).
Step 3: 3-Ketoglutaryl-[acp] methyl ester => 3-Hydroxyglutaryl-[acp] methyl ester. Reaction R10116.
Step 4: 3-Hydroxyglutaryl-[acp] methyl ester => Enoylglutaryl-[acp] methyl ester. 3-Hydroxyglutaryl-[acp] methyl ester <=> Enoylglutaryl-[acp] methyl ester + H2O (R10117, EC 4.2.1.59). Catalysed by 3-hydroxyacyl-[acyl-carrier-protein] dehydratase: fabZ (AB3X10_08270).
Step 5: Enoylglutaryl-[acp] methyl ester => Glutaryl-[acp] methyl ester. Reaction R10118.
Step 6: Glutaryl-[acp] methyl ester => 3-Ketopimeloyl-[acp] methyl ester. Glutaryl-[acp] methyl ester + Malonyl-[acyl-carrier protein] <=> 3-Ketopimeloyl-[acp] methyl ester + CO2 + Acyl-carrier protein (R10119, EC 2.3.1.179). Catalysed by 3-oxoacyl-[acyl-carrier-protein] synthase II: fabF.
Step 7: 3-Ketopimeloyl-[acp] methyl ester => 3-Hydroxypimeloyl-[acp] methyl ester. Reaction R10120.
Step 8: 3-Hydroxypimeloyl-[acp] methyl ester => Enoylpimeloyl-[acp] methyl ester. 3-Hydroxypimeloyl-[acp] methyl ester <=> Enoylpimeloyl-[acp] methyl ester + H2O (R10121, EC 4.2.1.59). Catalysed by 3-hydroxyacyl-[acyl-carrier-protein] dehydratase: fabZ.
Step 9: Enoylpimeloyl-[acp] methyl ester => Pimeloyl-[acyl-carrier protein] methyl ester. Reaction R10122.
Step 10: Pimeloyl-[acyl-carrier protein] methyl ester => Pimeloyl-[acyl-carrier protein]. Pimeloyl-[acyl-carrier protein] methyl ester + H2O <=> Pimeloyl-[acyl-carrier protein] + Methanol (R09725, EC 3.1.1.85). Catalysed by pimeloyl-[acyl-carrier protein] methyl ester esterase: bioH (AB3X10_02360).

[Further reactions]
  8-Amino-7-(carboxyamino)nonanoate => Dethiobiotin. 8-Amino-7-(carboxyamino)nonanoate + ATP <=> Dethiobiotin + ADP + Orthophosphate (R12934, EC 6.3.3.3). Catalysed by dethiobiotin synthetase: bioD.
  Biotin => Biotinyl-5'-AMP. ATP + Biotin <=> Diphosphate + Biotinyl-5'-AMP (R01074, EC 6.3.4.15). Catalysed by BirA family transcriptional regulator, biotin operon repressor / biotin---[acetyl-CoA-carboxylase] ligase: birA (AB3X10_21670).
  Biotinyl-5'-AMP => Holo-[carboxylase]. Biotinyl-5'-AMP + Apo-[carboxylase] <=> AMP + Holo-[carboxylase] (R05145, EC 6.3.4.15). Catalysed by BirA family transcriptional regulator, biotin operon repressor / biotin---[acetyl-CoA-carboxylase] ligase: birA.

This pathway is Biotin metabolism - Xanthomonas bundabergensis.
KEGG pathway xbn00780
Class: Metabolism > Metabolism of cofactors and vitamins

[Modules complete in this genome]
  Biotin biosynthesis, pimeloyl-ACP/CoA => biotin (M00123)
